A KEGG organism pathway
Organism: Macrococcus equi (Prokaryotes > Bacteria > Bacilli > Macrococcus)
The steps and any description are KEGG's general ones. This genome's genes are matched to them by orthology.
Only part of this genome's gene assignments is listed here.

## Reactions
* 2-Phosphoglycolate => Glycolate. 2-Phosphoglycolate + H2O <=> Glycolate + Orthophosphate (R01334, EC 3.1.3.18). Catalysed by phosphoglycolate phosphatase: ACMGE4_12035.
* Glycine => L-Serine. 5,10-Methylenetetrahydrofolate + Glycine + H2O <=> Tetrahydrofolate + L-Serine (R00945, EC 2.1.2.1). Catalysed by glycine hydroxymethyltransferase: glyA (ACMGE4_00335).
* Glycine => Ammonia. Glycine + Tetrahydrofolate + NAD+ <=> 5,10-Methylenetetrahydrofolate + Ammonia + CO2 + NADH + H+ (R01221, EC 1.4.1.27). Catalysed by glycine cleavage system P protein (glycine dehydrogenase) subunit 1: gcvPA (ACMGE4_03895); dihydrolipoyl dehydrogenase: lpdA (ACMGE4_06510); glycine cleavage system T protein (aminomethyltransferase): gcvT (ACMGE4_03890); glycine cleavage system H protein: gcvH (ACMGE4_07465).
* Citrate <=> cis-Aconitate. Citrate <=> cis-Aconitate + H2O (R01325, EC 4.2.1.3). Catalysed by aconitate hydratase A / 2-methylisocitrate dehydratase: acnA (ACMGE4_04950).
* cis-Aconitate <=> Isocitrate. Isocitrate <=> cis-Aconitate + H2O (R01900, EC 4.2.1.3). Catalysed by aconitate hydratase A / 2-methylisocitrate dehydratase: acnA.
* (S)-Malate <=> Oxaloacetate. (S)-Malate + NAD+ <=> Oxaloacetate + NADH + H+ (R00342, EC 1.1.1.37). Catalysed by malate dehydrogenase: mdh (ACMGE4_02860).
* Formate <=> CO2. Formate + NAD+ <=> H+ + CO2 + NADH (R00519, EC 1.17.1.9). Catalysed by formate dehydrogenase major subunit: fdhF (ACMGE4_09435).
* L-Glutamate => L-Glutamine. ATP + L-Glutamate + Ammonia <=> ADP + Orthophosphate + L-Glutamine (R00253, EC 6.3.1.2). Catalysed by glutamine synthetase: glnA (ACMGE4_05145).
* D-Glycerate => 2-Phospho-D-glycerate. D-Glycerate + ATP <=> 2-Phospho-D-glycerate + ADP (R08572, EC 2.7.1.165). Catalysed by glycerate 2-kinase: ACMGE4_08820.
* Acetate => Acetyl-CoA. ATP + Acetate + CoA <=> AMP + Diphosphate + Acetyl-CoA (R00235, EC 6.2.1.1). Catalysed by acetyl-CoA synthetase: acsA (ACMGE4_02590).
* N-Formylderivatives => Formate. Formamide + H2O <=> Formate + Ammonia (R00524, EC 3.5.1.49). Catalysed by formamidase: fmdA (ACMGE4_02070).

The pathway described above: Glyoxylate and dicarboxylate metabolism - Macrococcus equi
KEGG pathway maeq00630
Class: Metabolism > Carbohydrate metabolism
